Organism: Spirodela polyrhiza
Source: MapMan bin assignment (PLAZA 5.0)

Genes assigned to this bin (2):
- Spipo3G0014900
- Spipo3G0014800

MapMan bin: RNA processing > messenger ribonucleoparticle (mRNP) export > mRNP remodeling > regulatory factor (LNO1)
Identifier: 16.10.3.3
Parent bin: RNA processing > messenger ribonucleoparticle (mRNP) export > mRNP remodeling
